Clusters of the STRING functional association network
Organism: Dinothrombium tinctorium
Each line gives the genes, then the name.

B4U79_00192 (Peptidase S1 domain-containing protein); B4U79_06426 (Venom protease-like protein); B4U79_05954 (Peptidase S1 domain-containing protein); B4U79_08745 (Peptidase S1 domain-containing protein); B4U79_18250 (Transmembrane protease serine 9-like protein); B4U79_11088 (Plasma kallikrein-like protein) -> Serine proteases, trypsin family, histidine active site, and Serine proteases, trypsin family, serine active site
B4U79_04017 (Peptidase S1 domain-containing protein); B4U79_04851 (Trypsin-1-like protein); B4U79_02788 (Serine proteinase stubble-like protein); B4U79_17039 (Chymotrypsinogen B2-like protein); B4U79_06188 (Transmembrane protease serine 9-like protein); B4U79_06550 (Plasminogen-like protein); B4U79_14600 (Peptidase S1 domain-containing protein) -> Peptidase S1A, chymotrypsin family
B4U79_07101 (Peptidase S1 domain-containing protein); B4U79_06559 (Serine proteinase stubble-like protein); B4U79_15665 (Coagulation factor VII-like protein); B4U79_13971 (Serine proteinase stubble-like protein); B4U79_03453 (Serine proteinase stubble-like protein) -> Peptidase S1A, chymotrypsin family
B4U79_06286 (Ral guanine nucleotide dissociation stimulator-like protein 1-like pro); B4U79_02787 (Ras guanine nucleotide releasing factor-like protein); B4U79_11975 (Signal-induced proliferation-associated 1-like protein 2); B4U79_04323 (Rap guanine nucleotide exchange factor 4-like protein); B4U79_10830 (Uncharacterized protein); B4U79_01563 (Uncharacterized protein); B4U79_01537 (Uncharacterized protein); B4U79_14162 (Cold shock domain-containing protein E1-like protein); B4U79_10078 (GTP-binding protein Di-Ras2-like protein); B4U79_03891 (GTP-binding protein Di-Ras2-like protein); B4U79_02850 (Rap guanine nucleotide exchange factor 2-like isoform X6); B4U79_07425 (Ras-like protein 3) -> Mixed, incl. Guanine nucleotide exchange factor for Ras-like small GTPases, and Glial cell proliferation
B4U79_08797 (Transmembrane protease serine 9-like protein); B4U79_10264 (Trypsin-1-like protein); B4U79_14468 (Plasminogen-like protein); B4U79_02768 (Plasminogen-like protein); B4U79_05320 (Collagen alpha-3(VI) chain-like protein); B4U79_06103 (Papilin-like protein); B4U79_12276 (Peptidase S1 domain-containing protein); B4U79_01256 (Clotting factor B-like protein); B4U79_05994 (Peptidase S1 domain-containing protein); B4U79_08529 (Chymotrypsin inhibitor-like protein); B4U79_03264 (Transmembrane protease serine 9-like protein); B4U79_04777 (Prophenoloxidase activating enzyme-like protein); B4U79_10531 (Transmembrane protease serine 9-like protein); B4U79_02567 (Uncharacterized protein); B4U79_13084 (Coagulation factor X-like protein); B4U79_09546 (Serine proteinase stubble-like protein 1); B4U79_06852 (Plasminogen-like protein); B4U79_02390 (Plasma kallikrein-like protein); B4U79_17026 (CD109 antigen-like isoform X1); B4U79_12151 (Down syndrome cell adhesion molecule-like protein Dscam2); B4U79_07878 (Peptidase S1 domain-containing protein); B4U79_03362 (CUB and LDL domains-containing trypsin-like serine peptidase 1 protein); B4U79_00069 (Transmembrane protease serine 9-like protein); B4U79_15563 (Coagulation factor XI-like isoform X3); B4U79_13350 (CLIP domain-containing serine protease); B4U79_07861 (Trypsin-like serine proteinase 1); B4U79_05987 (Trypsin-like serine protease 3) -> Peptidase S1A, chymotrypsin family, and Proteinase inhibitor I2, Kunitz, conserved site
B4U79_06286 (Ral guanine nucleotide dissociation stimulator-like protein 1-like pro); B4U79_04323 (Rap guanine nucleotide exchange factor 4-like protein); B4U79_01537 (Uncharacterized protein); B4U79_14162 (Cold shock domain-containing protein E1-like protein); B4U79_03891 (GTP-binding protein Di-Ras2-like protein); B4U79_07425 (Ras-like protein 3) -> Signalling to ERKs, and Glial cell proliferation
B4U79_08797 (Transmembrane protease serine 9-like protein); B4U79_10264 (Trypsin-1-like protein); B4U79_02768 (Plasminogen-like protein); B4U79_05320 (Collagen alpha-3(VI) chain-like protein); B4U79_06103 (Papilin-like protein); B4U79_12276 (Peptidase S1 domain-containing protein); B4U79_01256 (Clotting factor B-like protein); B4U79_08529 (Chymotrypsin inhibitor-like protein); B4U79_03264 (Transmembrane protease serine 9-like protein); B4U79_04777 (Prophenoloxidase activating enzyme-like protein); B4U79_10531 (Transmembrane protease serine 9-like protein); B4U79_02567 (Uncharacterized protein); B4U79_13084 (Coagulation factor X-like protein); B4U79_06852 (Plasminogen-like protein); B4U79_02390 (Plasma kallikrein-like protein); B4U79_12151 (Down syndrome cell adhesion molecule-like protein Dscam2); B4U79_03362 (CUB and LDL domains-containing trypsin-like serine peptidase 1 protein); B4U79_15563 (Coagulation factor XI-like isoform X3); B4U79_13350 (CLIP domain-containing serine protease); B4U79_07861 (Trypsin-like serine proteinase 1); B4U79_05987 (Trypsin-like serine protease 3) -> Proteinase inhibitor I2, Kunitz, conserved site, and Peptidase S1A, chymotrypsin family
B4U79_08797 (Transmembrane protease serine 9-like protein); B4U79_10264 (Trypsin-1-like protein); B4U79_02768 (Plasminogen-like protein); B4U79_05320 (Collagen alpha-3(VI) chain-like protein); B4U79_06103 (Papilin-like protein); B4U79_12276 (Peptidase S1 domain-containing protein); B4U79_01256 (Clotting factor B-like protein); B4U79_08529 (Chymotrypsin inhibitor-like protein); B4U79_03264 (Transmembrane protease serine 9-like protein); B4U79_02567 (Uncharacterized protein); B4U79_02390 (Plasma kallikrein-like protein); B4U79_12151 (Down syndrome cell adhesion molecule-like protein Dscam2); B4U79_03362 (CUB and LDL domains-containing trypsin-like serine peptidase 1 protein); B4U79_07861 (Trypsin-like serine proteinase 1) -> Proteinase inhibitor I2, Kunitz, conserved site, and Peptidase S1A, chymotrypsin family
B4U79_08797 (Transmembrane protease serine 9-like protein); B4U79_02768 (Plasminogen-like protein); B4U79_06103 (Papilin-like protein); B4U79_01256 (Clotting factor B-like protein); B4U79_03264 (Transmembrane protease serine 9-like protein) -> Mixed, incl. Proteinase, regulatory CLIP domain, and Negative regulation of cell-cell adhesion
B4U79_10264 (Trypsin-1-like protein); B4U79_05320 (Collagen alpha-3(VI) chain-like protein); B4U79_08529 (Chymotrypsin inhibitor-like protein); B4U79_02567 (Uncharacterized protein); B4U79_12151 (Down syndrome cell adhesion molecule-like protein Dscam2); B4U79_03362 (CUB and LDL domains-containing trypsin-like serine peptidase 1 protein) -> Proteinase inhibitor I2, Kunitz, conserved site, and Immunoglobulin I-set domain
B4U79_01137 (Serine proteinase stubble-like protein); B4U79_02103 (Down syndrome cell adhesion molecule-like protein Dscam2); B4U79_12581 (Sodium-dependent glucose transporter 1-like protein); B4U79_19215 (Prion-like-(Q/N-rich) domain-bearing protein 25); B4U79_08371 (Clotting factor B-like protein) -> Mixed, incl. EB domain, and Proteinase, regulatory CLIP domain
B4U79_02112 (Hemicentin-1-like protein); B4U79_10815 (Trypsin-1-like protein); B4U79_04760 (Phosphonoacetaldehyde hydrolase-like protein); B4U79_18310 (Down syndrome cell adhesion molecule-like protein Dscam2); B4U79_16130 (Uncharacterized protein); B4U79_00507 (Hemicentin-1-like protein); B4U79_05195 (BPTI/Kunitz inhibitor domain-containing protein); B4U79_10293 (Fibulin-1-like protein); B4U79_01703 (Titin-like protein); B4U79_15245 (Down syndrome cell adhesion molecule-like protein 1); B4U79_00354 (Neural/ectodermal development factor IMP-L2-like protein); B4U79_05594 (SAS-6_N domain-containing protein); B4U79_17395 (Serine protease-like protein); B4U79_17977 (Down syndrome cell adhesion molecule-like protein Dscam2); B4U79_17183 (N-acetyltransferase domain-containing protein); B4U79_14655 (Hemicentin-1-like protein); B4U79_18810 (Peptidase S1 domain-containing protein); B4U79_16997 (Chymotrypsinogen B-like protein); B4U79_19145 (Trypsin-1-like protein); B4U79_06247 (BPTI/Kunitz inhibitor domain-containing protein); B4U79_01546 (Uncharacterized protein); B4U79_18309 (Down syndrome cell adhesion molecule-like protein Dscam2); B4U79_01585 (Hemicentin-1-like protein); B4U79_17980 (Uncharacterized protein); B4U79_05996 (Venom protease-like protein); B4U79_06168 (Hemicentin-1-like protein); B4U79_11267 (Hemicentin-1-like protein); B4U79_06633 (Hemicentin-1-like protein); B4U79_12309 (Titin-like protein); B4U79_12426 (Hemicentin-1-like protein); B4U79_10405 (Cell adhesion molecule-like protein); B4U79_18907 (Chymotrypsinogen 2-like protein); B4U79_19237 (Venom protease-like protein); B4U79_14155 (Hemicentin-1-like protein); B4U79_18754 (Venom protease-like protein); B4U79_03082 (Peptidase S1 and S6 chymotrypsin/Hap-like protein); B4U79_02649 (Udp-n-acetylglucosamine--peptide n-acetylglucosaminyltransferase-like ); B4U79_16728 (Proclotting enzyme-like protein); B4U79_12007 (Hemicentin-1-like protein); B4U79_16570 (Uncharacterized protein); B4U79_08163 (Cell adhesion molecule-like protein); B4U79_16010 (Uncharacterized protein); B4U79_06147 (Calcium-activated chloride channel regulator 1-like isoform X2); B4U79_16204 (Trypsin-1-like protein); B4U79_16173 (Enteropeptidase-like protein); B4U79_05963 (Netrin receptor DSCAM-like protein); B4U79_06009 (Transmembrane protein 35-like protein); B4U79_03751 (Fibulin-1-like protein); B4U79_17794 (Sodium-dependent glucose transporter 1-like protein); B4U79_19023 (Sodium-dependent glucose transporter 1-like protein); B4U79_17547 (Secreted protein-like protein); B4U79_17513 (Uncharacterized protein); B4U79_05252 (Hemicentin-1-like protein); B4U79_15450 (Uncharacterized protein); B4U79_07942 (Histone 1-like protein); B4U79_00631 (Netrin receptor DSCAM-like protein); B4U79_01194 (Folate gamma-glutamyl hydrolase) -> Mixed, incl. Basigin-like, and Trypsin
B4U79_02112 (Hemicentin-1-like protein); B4U79_04760 (Phosphonoacetaldehyde hydrolase-like protein); B4U79_18310 (Down syndrome cell adhesion molecule-like protein Dscam2); B4U79_00507 (Hemicentin-1-like protein); B4U79_05195 (BPTI/Kunitz inhibitor domain-containing protein); B4U79_10293 (Fibulin-1-like protein); B4U79_15245 (Down syndrome cell adhesion molecule-like protein 1); B4U79_00354 (Neural/ectodermal development factor IMP-L2-like protein); B4U79_05594 (SAS-6_N domain-containing protein); B4U79_17977 (Down syndrome cell adhesion molecule-like protein Dscam2); B4U79_17183 (N-acetyltransferase domain-containing protein); B4U79_14655 (Hemicentin-1-like protein); B4U79_18810 (Peptidase S1 domain-containing protein); B4U79_01546 (Uncharacterized protein); B4U79_18309 (Down syndrome cell adhesion molecule-like protein Dscam2); B4U79_01585 (Hemicentin-1-like protein); B4U79_17980 (Uncharacterized protein); B4U79_06168 (Hemicentin-1-like protein); B4U79_06633 (Hemicentin-1-like protein); B4U79_12309 (Titin-like protein); B4U79_12426 (Hemicentin-1-like protein); B4U79_18907 (Chymotrypsinogen 2-like protein); B4U79_14155 (Hemicentin-1-like protein); B4U79_18754 (Venom protease-like protein); B4U79_16728 (Proclotting enzyme-like protein); B4U79_12007 (Hemicentin-1-like protein); B4U79_16570 (Uncharacterized protein); B4U79_08163 (Cell adhesion molecule-like protein); B4U79_16010 (Uncharacterized protein); B4U79_06147 (Calcium-activated chloride channel regulator 1-like isoform X2); B4U79_16173 (Enteropeptidase-like protein); B4U79_05963 (Netrin receptor DSCAM-like protein); B4U79_06009 (Transmembrane protein 35-like protein); B4U79_03751 (Fibulin-1-like protein); B4U79_17794 (Sodium-dependent glucose transporter 1-like protein); B4U79_19023 (Sodium-dependent glucose transporter 1-like protein); B4U79_17547 (Secreted protein-like protein); B4U79_17513 (Uncharacterized protein); B4U79_05252 (Hemicentin-1-like protein); B4U79_15450 (Uncharacterized protein); B4U79_07942 (Histone 1-like protein); B4U79_01194 (Folate gamma-glutamyl hydrolase) -> Mixed, incl. Basigin-like, and Trypsin
B4U79_02112 (Hemicentin-1-like protein); B4U79_04760 (Phosphonoacetaldehyde hydrolase-like protein); B4U79_18310 (Down syndrome cell adhesion molecule-like protein Dscam2); B4U79_00507 (Hemicentin-1-like protein); B4U79_10293 (Fibulin-1-like protein); B4U79_15245 (Down syndrome cell adhesion molecule-like protein 1); B4U79_00354 (Neural/ectodermal development factor IMP-L2-like protein); B4U79_05594 (SAS-6_N domain-containing protein); B4U79_17977 (Down syndrome cell adhesion molecule-like protein Dscam2); B4U79_17183 (N-acetyltransferase domain-containing protein); B4U79_14655 (Hemicentin-1-like protein); B4U79_01546 (Uncharacterized protein); B4U79_18309 (Down syndrome cell adhesion molecule-like protein Dscam2); B4U79_01585 (Hemicentin-1-like protein); B4U79_17980 (Uncharacterized protein); B4U79_06168 (Hemicentin-1-like protein); B4U79_06633 (Hemicentin-1-like protein); B4U79_12309 (Titin-like protein); B4U79_12426 (Hemicentin-1-like protein); B4U79_18907 (Chymotrypsinogen 2-like protein); B4U79_14155 (Hemicentin-1-like protein); B4U79_18754 (Venom protease-like protein); B4U79_12007 (Hemicentin-1-like protein); B4U79_16570 (Uncharacterized protein); B4U79_16010 (Uncharacterized protein); B4U79_06147 (Calcium-activated chloride channel regulator 1-like isoform X2); B4U79_16173 (Enteropeptidase-like protein); B4U79_06009 (Transmembrane protein 35-like protein); B4U79_03751 (Fibulin-1-like protein); B4U79_17794 (Sodium-dependent glucose transporter 1-like protein); B4U79_19023 (Sodium-dependent glucose transporter 1-like protein); B4U79_17513 (Uncharacterized protein); B4U79_05252 (Hemicentin-1-like protein); B4U79_15450 (Uncharacterized protein); B4U79_07942 (Histone 1-like protein) -> Mixed, incl. Basigin-like, and Immunoglobulin I-set domain
B4U79_02112 (Hemicentin-1-like protein); B4U79_04760 (Phosphonoacetaldehyde hydrolase-like protein); B4U79_18310 (Down syndrome cell adhesion molecule-like protein Dscam2); B4U79_00507 (Hemicentin-1-like protein); B4U79_10293 (Fibulin-1-like protein); B4U79_15245 (Down syndrome cell adhesion molecule-like protein 1); B4U79_05594 (SAS-6_N domain-containing protein); B4U79_14655 (Hemicentin-1-like protein); B4U79_18309 (Down syndrome cell adhesion molecule-like protein Dscam2); B4U79_01585 (Hemicentin-1-like protein); B4U79_17980 (Uncharacterized protein); B4U79_06168 (Hemicentin-1-like protein); B4U79_06633 (Hemicentin-1-like protein); B4U79_12309 (Titin-like protein); B4U79_18907 (Chymotrypsinogen 2-like protein); B4U79_14155 (Hemicentin-1-like protein); B4U79_18754 (Venom protease-like protein); B4U79_12007 (Hemicentin-1-like protein); B4U79_16570 (Uncharacterized protein); B4U79_06009 (Transmembrane protein 35-like protein); B4U79_03751 (Fibulin-1-like protein); B4U79_17794 (Sodium-dependent glucose transporter 1-like protein); B4U79_19023 (Sodium-dependent glucose transporter 1-like protein); B4U79_17513 (Uncharacterized protein); B4U79_05252 (Hemicentin-1-like protein); B4U79_15450 (Uncharacterized protein); B4U79_07942 (Histone 1-like protein) -> Mixed, incl. Basigin-like, and Immunoglobulin I-set domain
B4U79_00507 (Hemicentin-1-like protein); B4U79_05594 (SAS-6_N domain-containing protein); B4U79_14655 (Hemicentin-1-like protein); B4U79_01585 (Hemicentin-1-like protein); B4U79_06633 (Hemicentin-1-like protein); B4U79_14155 (Hemicentin-1-like protein); B4U79_12007 (Hemicentin-1-like protein); B4U79_16570 (Uncharacterized protein); B4U79_06009 (Transmembrane protein 35-like protein); B4U79_05252 (Hemicentin-1-like protein); B4U79_15450 (Uncharacterized protein); B4U79_07942 (Histone 1-like protein) -> Mixed, incl. Basigin-like, and Linker histone H1/H5
B4U79_00507 (Hemicentin-1-like protein); B4U79_05594 (SAS-6_N domain-containing protein); B4U79_01585 (Hemicentin-1-like protein); B4U79_05252 (Hemicentin-1-like protein); B4U79_07942 (Histone 1-like protein) -> Mixed, incl. Linker histone H1/H5, and Centriole-centriole cohesion
B4U79_18310 (Down syndrome cell adhesion molecule-like protein Dscam2); B4U79_10293 (Fibulin-1-like protein); B4U79_15245 (Down syndrome cell adhesion molecule-like protein 1); B4U79_18309 (Down syndrome cell adhesion molecule-like protein Dscam2); B4U79_17980 (Uncharacterized protein); B4U79_06168 (Hemicentin-1-like protein); B4U79_18907 (Chymotrypsinogen 2-like protein); B4U79_18754 (Venom protease-like protein); B4U79_03751 (Fibulin-1-like protein); B4U79_17794 (Sodium-dependent glucose transporter 1-like protein); B4U79_19023 (Sodium-dependent glucose transporter 1-like protein) -> Mixed, incl. Basigin-like, and Calcium-binding EGF-like domain
B4U79_10293 (Fibulin-1-like protein); B4U79_18309 (Down syndrome cell adhesion molecule-like protein Dscam2); B4U79_06168 (Hemicentin-1-like protein); B4U79_03751 (Fibulin-1-like protein); B4U79_17794 (Sodium-dependent glucose transporter 1-like protein) -> Calcium-binding EGF-like domain, and Basigin-like
B4U79_18310 (Down syndrome cell adhesion molecule-like protein Dscam2); B4U79_15245 (Down syndrome cell adhesion molecule-like protein 1); B4U79_17980 (Uncharacterized protein); B4U79_18907 (Chymotrypsinogen 2-like protein); B4U79_19023 (Sodium-dependent glucose transporter 1-like protein) -> Mixed, incl. Immunoglobulin I-set domain, and Cellular hexose transport
B4U79_10815 (Trypsin-1-like protein); B4U79_16130 (Uncharacterized protein); B4U79_01703 (Titin-like protein); B4U79_17395 (Serine protease-like protein); B4U79_16997 (Chymotrypsinogen B-like protein); B4U79_06247 (BPTI/Kunitz inhibitor domain-containing protein); B4U79_05996 (Venom protease-like protein); B4U79_11267 (Hemicentin-1-like protein); B4U79_19237 (Venom protease-like protein); B4U79_03082 (Peptidase S1 and S6 chymotrypsin/Hap-like protein); B4U79_16204 (Trypsin-1-like protein); B4U79_00631 (Netrin receptor DSCAM-like protein) -> Mixed, incl. Trypsin, and Proteinase inhibitor I2, Kunitz, conserved site
B4U79_17395 (Serine protease-like protein); B4U79_16997 (Chymotrypsinogen B-like protein); B4U79_06247 (BPTI/Kunitz inhibitor domain-containing protein); B4U79_05996 (Venom protease-like protein); B4U79_19237 (Venom protease-like protein) -> Proteinase inhibitor I2, Kunitz, conserved site, and Trypsin-like serine protease
B4U79_10815 (Trypsin-1-like protein); B4U79_16130 (Uncharacterized protein); B4U79_01703 (Titin-like protein); B4U79_11267 (Hemicentin-1-like protein); B4U79_03082 (Peptidase S1 and S6 chymotrypsin/Hap-like protein); B4U79_16204 (Trypsin-1-like protein) -> Trypsin, and Basigin-like
B4U79_17053 (Chymotrypsinogen B-like protein); B4U79_17071 (Chymotrypsinogen A-like protein); B4U79_02582 (Uncharacterized protein); B4U79_10795 (Down syndrome cell adhesion molecule-like protein 1); B4U79_08455 (Lumbrokinase-3(1)-like protein) -> Immunoglobulin I-set domain, and Serine proteases, trypsin family, serine active site
B4U79_08920 (Cell adhesion molecule-like protein 7); B4U79_02663 (Down syndrome cell adhesion molecule-like protein Dscam2); B4U79_15010 (Sidestep protein-like protein); B4U79_01179 (Down syndrome cell adhesion molecule-like protein); B4U79_02435 (Down syndrome cell adhesion molecule-like protein) -> DSCAM interactions, and Immunoglobulin V-set domain
B4U79_06496 (Cytoglobin-2-like protein); B4U79_18842 (Chymotrypsin-2-like protein); B4U79_17418 (Uncharacterized protein); B4U79_04584 (Neuroglobin-like protein); B4U79_18841 (Venom protease-like protein); B4U79_16888 (Uncharacterized protein); B4U79_16436 (N-acetyltransferase domain-containing protein); B4U79_16427 (Globin-like protein); B4U79_10532 (Chymotrypsinogen B-like protein); B4U79_17044 (N-acetyltransferase domain-containing protein); B4U79_16782 (Uncharacterized protein); B4U79_00761 (Neuroglobin-like protein); B4U79_13963 (Cytoglobin-2-like protein); B4U79_16314 (Globin-like protein); B4U79_14719 (Neuroglobin-like protein); B4U79_14427 (Globin-like protein) -> Globin, and Aralkylamine N-acetyltransferase activity
B4U79_18842 (Chymotrypsin-2-like protein); B4U79_17418 (Uncharacterized protein); B4U79_18841 (Venom protease-like protein); B4U79_16888 (Uncharacterized protein); B4U79_16427 (Globin-like protein); B4U79_10532 (Chymotrypsinogen B-like protein); B4U79_00761 (Neuroglobin-like protein); B4U79_13963 (Cytoglobin-2-like protein); B4U79_16314 (Globin-like protein); B4U79_14719 (Neuroglobin-like protein); B4U79_14427 (Globin-like protein) -> Globin, and Aralkylamine N-acetyltransferase activity
B4U79_18842 (Chymotrypsin-2-like protein); B4U79_10532 (Chymotrypsinogen B-like protein); B4U79_16314 (Globin-like protein); B4U79_14719 (Neuroglobin-like protein); B4U79_14427 (Globin-like protein) -> Intracellular oxygen transport, and Oxygen carrier activity
B4U79_06323 (Carboxypeptidase B-like protein); B4U79_17047 (Peptidase S1 domain-containing protein); B4U79_11114 (Carboxypeptidase B-like protein); B4U79_03001 (Lysosomal acid phosphatase-like protein 3); B4U79_08072 (Carboxypeptidase A2-like protein); B4U79_17170 (Uncharacterized protein); B4U79_17142 (Chymotrypsinogen B-like protein); B4U79_09238 (Peptidase_M14 domain-containing protein); B4U79_15089 (Carboxypeptidase B-like protein); B4U79_03263 (Gastric triacylglycerol lipase-like protein); B4U79_04855 (Uncharacterized protein); B4U79_15772 (Carboxypeptidase B-like protein) -> Zn_pept, and Aralkylamine N-acetyltransferase activity
B4U79_11114 (Carboxypeptidase B-like protein); B4U79_03001 (Lysosomal acid phosphatase-like protein 3); B4U79_08072 (Carboxypeptidase A2-like protein); B4U79_17170 (Uncharacterized protein); B4U79_09238 (Peptidase_M14 domain-containing protein) -> Zn_pept
B4U79_06323 (Carboxypeptidase B-like protein); B4U79_17047 (Peptidase S1 domain-containing protein); B4U79_17142 (Chymotrypsinogen B-like protein); B4U79_15089 (Carboxypeptidase B-like protein); B4U79_04855 (Uncharacterized protein); B4U79_15772 (Carboxypeptidase B-like protein) -> Metallocarboxypeptidase activity, and Trypsin-like serine protease
B4U79_07987 (Neurofibromin-like protein); B4U79_00519 (Uncharacterized protein); B4U79_12999 (Ras-related protein Ral-A-like isoform X2); B4U79_14595 (Enabled-like protein); B4U79_08532 (Ras GTPase-activating protein 3-like protein) -> Ras GTPase-activating protein, and Filopodium tip
B4U79_18324 (Nephrin-like protein); B4U79_09328 (Nephrin-like protein); B4U79_03561 (Putative nuclease HARBI1-like protein); B4U79_17016 (Uncharacterized protein); B4U79_04319 (Down syndrome cell adhesion molecule-like protein Dscam2); B4U79_14615 (DDE Tnp4 domain-containing protein); B4U79_07879 (Nephrin-like protein); B4U79_17579 (Nephrin-like protein); B4U79_01739 (Uncharacterized protein); B4U79_04534 (Nephrin-like protein); B4U79_01040 (Cell adhesion molecule-like protein); B4U79_03623 (Cell adhesion molecule-like protein 7); B4U79_16215 (Uncharacterized protein); B4U79_12145 (Dscam:-like isoform D); B4U79_04960 (Nephrin-like protein); B4U79_12939 (Uncharacterized protein); B4U79_10019 (Down syndrome cell adhesion molecule-like protein Dscam2); B4U79_01745 (BDNF/NT-3 growth factors receptor-like protein); B4U79_05197 (Nephrin-like protein); B4U79_03916 (Uncharacterized protein); B4U79_08571 (Nephrin-like protein); B4U79_18881 (Uncharacterized protein); B4U79_02883 (Uncharacterized protein); B4U79_04538 (Nephrin-like protein); B4U79_10765 (Irregular chiasm C-roughest protein-like protein); B4U79_03018 (Protogenin-like protein); B4U79_13202 (Nephrin-like protein); B4U79_17863 (Down syndrome cell adhesion molecule-like protein Dscam2); B4U79_15741 (Protein turtle B-like protein); B4U79_04366 (Nephrin-like protein); B4U79_08634 (Nephrin-like protein); B4U79_07576 (Cell adhesion molecule-like protein); B4U79_18853 (Ig-like domain-containing protein); B4U79_02941 (Putative nuclease HARBI1-like protein); B4U79_17082 (Uncharacterized protein); B4U79_06296 (Uncharacterized protein); B4U79_10099 (Putative nuclease HARBI1-like protein); B4U79_08326 (Uncharacterized protein); B4U79_09805 (Nephrin-like protein); B4U79_11329 (DNA_pol_B_2 domain-containing protein); B4U79_16366 (Fasciclin-2-like protein); B4U79_14258 (Down syndrome cell adhesion molecule-like protein Dscam2 isoform X39); B4U79_13637 (Irregular chiasm C-roughest protein-like protein); B4U79_16332 (Nephrin-like protein); B4U79_13358 (Nephrin-like protein); B4U79_03918 (Down syndrome cell adhesion molecule-like protein Dscam2); B4U79_07181 (Sidestep protein-like protein); B4U79_00022 (Cell adhesion molecule-like protein); B4U79_18053 (Neuroplastin-like isoform X2); B4U79_04959 (Nephrin-like protein); B4U79_14986 (Nephrin-like protein); B4U79_09726 (Uncharacterized protein); B4U79_15060 (Nephrin-like protein); B4U79_04606 (Putative nuclease HARBI1-like protein); B4U79_15126 (Cell adhesion molecule-like protein); B4U79_05467 (NGF domain-containing protein); B4U79_07953 (Down syndrome cell adhesion molecule-like protein Dscam2); B4U79_07955 (Netrin receptor DSCAM-like protein); B4U79_05037 (Uncharacterized protein) -> Mixed, incl. Renal filtration, and FCERI mediated MAPK activation
